Nicotinate and nicotinamide metabolism in unclassified Erysipelotrichaceae (metagenomic species pangenome msp_0231)
Subsystem of Gut microbiome atlas model msp_0231, a genome-scale metabolic model of unclassified Erysipelotrichaceae (metagenomic species pangenome msp_0231). It holds 15 reactions.
The model file names no subsystems; reactions are grouped by the subsystem or pathway that their identifiers have in BiGG, VMH, KEGG or MetaCyc, so a group may be only a fragment of its pathway.

- H2O + NAD → AMP + Nicotinamide ribonucleotide in the cytosol. NAD+ phosphohydrolase (EC 3.6.1.22, 3.6.1.9), no gene assigned.
- ATP + Nicotinamide ribonucleotide ⇌ NAD + PPi in the cytosol. ATP:nicotinamide-nucleotide adenylyltransferase (EC 2.7.7.1, 2.7.7.18), no gene assigned.
- ATP + NAD → NADP + ADP in the cytosol. ATP:NAD+ 2'-phosphotransferase (EC 2.7.1.23), no gene assigned.
- O2 + L-Aspartate → H2O2 + H+ + Iminoaspartate in the cytosol. L-aspartate oxidase (EC 1.4.3.16), no gene assigned.
- Glycerone-phosphate + Iminoaspartate → 2 H2O + Phosphate + H+ + Quinolinate in the cytosol. quinolinate synthase (EC 2.5.1.72), no gene assigned.
- CO2 + PPi + Nicotinate ribonucleotide ⇌ 2 H+ + PRPP + Quinolinate in the cytosol. Nicotinate-nucleotide:pyrophosphate phosphoribosyltransferase (EC 2.4.2.19), no gene assigned.
- PPi + Nicotinate ribonucleotide ⇌ H+ + PRPP + Niacin in the cytosol. Nicotinate D-ribonucleotide:pyrophosphate phosphoribosyltransferase (EC 2.4.2.11), no gene assigned.
- Phosphate + Nicotinate D-ribonucleoside ⇌ Niacin + Ribose 1-phosphate in the cytosol. Nicotinate D-ribonucleoside:orthophosphate ribosyltransferase (EC 2.4.2.1), no gene assigned.
- Phosphate + N-Ribosylnicotinamide ⇌ Nicotinamide + Ribose 1-phosphate in the cytosol. N-Ribosylnicotinamide:orthophosphate ribosyltransferase (EC 2.4.2.1), no gene assigned.
- H2O + Nicotinamide → NH3 + Niacin in the cytosol. Nicotinamide amidohydrolase (EC 3.5.1.19), no gene assigned.
- H2O + N-Ribosylnicotinamide → H+ + D-Ribose + Nicotinamide in the cytosol. N-Ribosylnicotinamide ribohydrolase (EC 3.2.2.1), no gene assigned.
- ATP + NH3 + Deamido-NAD → NAD + PPi + AMP in the cytosol. Deamino-NAD+:ammonia ligase (AMP-forming) (EC 6.3.1.5), no gene assigned.
- H2O + ATP + L-Glutamine + Deamido-NAD → NAD + PPi + AMP + L-Glutamate in the cytosol. Deamido-NAD+:L-glutamine amido-ligase (AMP-forming) (EC 6.3.5.1), no gene assigned.
- H2O + Deamido-NAD → AMP + Nicotinate ribonucleotide in the cytosol. Deamino-NAD+ nucleotidohydrolase (EC 3.6.1.9, 3.6.1.22), no gene assigned.
- ATP + Nicotinate ribonucleotide ⇌ PPi + Deamido-NAD in the cytosol. ATP:nicotinamide-nucleotide adenylyltransferase (EC 2.7.7.1, 2.7.7.18), no gene assigned.